Organism: Endocarpon pusillum Z07020. Proteins placed by automatic annotation (unreviewed entries).

Sub-pathway: 2-hydroxy-3-oxobutyl phosphate from D-ribulose 5-phosphate
Step 1 of 1: 3,4-dihydroxy-2-butanone-4-phosphate synthase (EC 4.1.99.12). Genes: EPUS_04864 (U1GBZ6)
  D-ribulose 5-phosphate = (2S)-2-hydroxy-3-oxobutyl phosphate + formate + H(+) [RHEA:18457]

Sub-pathway: riboflavin from 2-hydroxy-3-oxobutyl phosphate and 5-amino-6-(D-ribitylamino)uracil
Step 1 of 2: 6,7-dimethyl-8-ribityllumazine synthase (EC 2.5.1.78). Genes: EPUS_08872 (U1GCA1)
  (2S)-2-hydroxy-3-oxobutyl phosphate + 5-amino-6-(D-ribitylamino)uracil = 6,7-dimethyl-8-(1-D-ribityl)lumazine + phosphate + 2 H2O + H(+) [RHEA:26152]

Pathway: riboflavin biosynthesis (cofactor biosynthesis) in Endocarpon pusillum Z07020.
